# RNA processing > RNA surveillance > mRNA deadenylation-dependent decay > mRNA deadenylation > CCR4-NOT complex > component NOT4

Organism: Secale cereale
Source: MapMan bin assignment (PLAZA 5.0)

Genes assigned to this bin (3):
- GWHGASIY025603
- GWHGASIY014211
- GWHGASIY014242

Identifier: 16.4.2.1.2.6
Parent bin: RNA processing > RNA surveillance > mRNA deadenylation-dependent decay > mRNA deadenylation > CCR4-NOT complex
